Pathway: Phosphotransferase system (PTS) - Horticoccus luteus
KEGG pathway ole02060
Organism: Horticoccus luteus (Prokaryotes > Bacteria > Verrucomicrobiota > Horticoccus)
Projected from a reference pathway through KEGG orthologs, so not all of it need apply to this organism.
Class: Environmental Information Processing > Membrane transport

The phosphoenolpyruvate (PEP)-dependent phosphotransferase system (PTS) is a major mechanism used by bacteria for uptake of carbohydrates, particularly hexoses, hexitols, and disaccharides, where the source of energy is from PEP. The PTS consists of two general components, enzyme I (EI) and histidine phosphocarrier protein (HPr), and of membrane-bound sugar specific permeases (enzymes II). Each enzyme II (EII) complex consists of one or two hydrophobic integral membrane domains (domains C and D) and two hydrophilic domains (domains A and B). EII complexes may exist as distinct proteins or as a single multidomain protein. The PTS catalyzes the uptake of carbohydrates and their conversion into their respective phosphoesters during transport. There are four successive phosphoryl transfers in the PTS. Initial autophosphorylation of EI, using PEP as a substrate, is followed by transfer of the phosphoryl group from EI to HPr. EIIA catalyzes the self-phosphoryl transfer from HPr after which the phosphoryl group is transferred to histidine or cysteine residues of EIIB. The sugar is transported through the membrane-bound EIIC and is phosphorylated by the appropriate sugar-specific EIIB.

[Interactions and regulation (reference wiring, genes placed by orthology)]
- ptsP activates K0B96_14415 [ptsH] by phosphorylation.
- K0B96_14415 [ptsH] activates K0B96_14210 [fruB] by phosphorylation.
- K0B96_05775 [fruK] is linked to beta-D-Fructose 1,6-bisphosphate (relation type not given).

[Genes]
- ptsP (K0B96_04250): phosphoenolpyruvate--protein phosphotransferase [K08483; EC 2.7.3.9]
- K0B96_14415: HPr family phosphocarrier protein [K02784]
- K0B96_14210: PTS sugar transporter subunit IIA [K02768; EC 2.7.1.202]
- K0B96_05775: hypothetical protein [K00882; EC 2.7.1.56]
